Isopentenyl diphosphate biosynthesis via DXP pathway in Anoxybacteroides voinovskiense

Class: Isoprenoid biosynthesis. Proteins placed by automatic annotation (unreviewed entries).

Sub-pathway: isopentenyl diphosphate from 1-deoxy-D-xylulose 5-phosphate
Step 1 of 6: 1-deoxy-D-xylulose-5-phosphate reductoisomerase (EC 1.1.1.267). Genes: dxr (GGR02_000435, A0A840DT18)
  2-C-methyl-D-erythritol 4-phosphate + NADP(+) = 1-deoxy-D-xylulose 5-phosphate + NADPH + H(+) [RHEA:13717]
Step 2 of 6: 2-C-methyl-D-erythritol 4-phosphate cytidylyltransferase (EC 2.7.7.60). Genes: ispD (GGR02_002717, A0A840DTQ6)
  2-C-methyl-D-erythritol 4-phosphate + CTP + H(+) = 4-CDP-2-C-methyl-D-erythritol + diphosphate [RHEA:13429]
Step 3 of 6: 4-(cytidine 5'-diphospho)-2-C-methyl-D-erythritol kinase (EC 2.7.1.148). Genes: ispE (GGR02_002821, A0A840DPN9)
  4-CDP-2-C-methyl-D-erythritol + ATP = 4-CDP-2-C-methyl-D-erythritol 2-phosphate + ADP + H(+) [RHEA:18437]
Step 4 of 6: 2-C-methyl-D-erythritol 2,4-cyclodiphosphate synthase (EC 4.6.1.12). Genes: ispF (GGR02_002718, A0A840DTD1)
  4-CDP-2-C-methyl-D-erythritol 2-phosphate = 2-C-methyl-D-erythritol 2,4-cyclic diphosphate + CMP [RHEA:23864]
Step 5 of 6: (E)-4-hydroxy-3-methylbut-2-enyl-diphosphate synthase (flavodoxin) (EC 1.17.7.3). Genes: ispG (GGR02_001316, A0A840DKF7)
  (2E)-4-hydroxy-3-methylbut-2-enyl diphosphate + oxidized [flavodoxin] + H2O + 2 H(+) = 2-C-methyl-D-erythritol 2,4-cyclic diphosphate + reduced [flavodoxin] [RHEA:43604]
Step 6 of 6: 4-hydroxy-3-methylbut-2-enyl diphosphate reductase (EC 1.17.7.4). Genes: ispH (GGR02_001327, A0A840DPK5)
  isopentenyl diphosphate + 2 oxidized [2Fe-2S]-[ferredoxin] + H2O = (2E)-4-hydroxy-3-methylbut-2-enyl diphosphate + 2 reduced [2Fe-2S]-[ferredoxin] + 2 H(+) [RHEA:24488]
  dimethylallyl diphosphate + 2 oxidized [2Fe-2S]-[ferredoxin] + H2O = (2E)-4-hydroxy-3-methylbut-2-enyl diphosphate + 2 reduced [2Fe-2S]-[ferredoxin] + 2 H(+) [RHEA:24825]
